L-lysine degradation via saccharopine pathway in Pseudoalteromonas arctica

Class: Amino-acid degradation. Proteins placed by automatic annotation (unreviewed entries).

Sub-pathway: glutaryl-CoA from L-lysine
Step 6 of 6: dihydrolipoyllysine-residue succinyltransferase (EC 2.3.1.61). Genes: odhB (HHO47_00420, A0A7Y0DPR6)
  N(6)-[(R)-dihydrolipoyl]-L-lysyl-[protein] + succinyl-CoA = N(6)-[(R)-S(8)-succinyldihydrolipoyl]-L-lysyl-[protein] + CoA [RHEA:15213]
